Receptor: TSPAN1
Organism: Pan troglodytes

Ligands in cell-cell communication lists:
- MDK: listed by ConnectomeDB2025; inferred from the human pair; PMID 18851943